A KEGG organism pathway
Organism: Aeromicrobium senzhongii (Prokaryotes > Bacteria > Actinomycetota > Aeromicrobium)
The steps and any description are KEGG's general ones. This genome's genes are matched to them by orthology.

[Genes]
H9L21_05935: 3-deoxy-7-phosphoheptulonate synthase class II [K01626; EC 2.5.1.54]
H9L21_14320: phenazine-specific anthranilate synthase [K13063; EC 2.6.1.86]
H9L21_06610: response regulator transcription factor [K07667]
H9L21_07685: glutamate decarboxylase [K01580; EC 4.1.1.15]
H9L21_07680: amino acid permease [K20265]
H9L21_02855: ABC transporter substrate-binding protein [K01999]
H9L21_08350: ABC transporter substrate-binding protein [K01999]
H9L21_09165: ABC transporter substrate-binding protein [K01999]
H9L21_15230: branched-chain amino acid ABC transporter permease [K01997]
H9L21_02845: branched-chain amino acid ABC transporter permease [K01997]
H9L21_08345: branched-chain amino acid ABC transporter permease [K01997]
H9L21_09145: branched-chain amino acid ABC transporter permease [K01997]
H9L21_15235: branched-chain amino acid ABC transporter permease [K01998]
H9L21_02850: branched-chain amino acid ABC transporter permease [K01998]
H9L21_08340: branched-chain amino acid ABC transporter permease [K01998]
H9L21_09150: branched-chain amino acid ABC transporter permease [K01998]
H9L21_15220: ABC transporter ATP-binding protein [K01995]
H9L21_02835: ABC transporter ATP-binding protein [K01995]
H9L21_08335: ABC transporter ATP-binding protein [K01995]
H9L21_09155: ABC transporter ATP-binding protein [K01995]
H9L21_15215: ABC transporter ATP-binding protein [K01996]
H9L21_02840: ABC transporter ATP-binding protein [K01996]
H9L21_08330: ABC transporter ATP-binding protein [K01996]
H9L21_09160: ABC transporter ATP-binding protein [K01996]
H9L21_14530: AMP-binding protein [K01897; EC 6.2.1.3]
H9L21_15225: AMP-binding protein [K01897; EC 6.2.1.3]
H9L21_01230: long-chain fatty acid--CoA ligase [K01897; EC 6.2.1.3]
H9L21_01910: AMP-binding protein [K01897; EC 6.2.1.3]
H9L21_02545: AMP-binding protein [K01897; EC 6.2.1.3]
H9L21_02585: AMP-binding protein [K01897; EC 6.2.1.3]
H9L21_02695: AMP-binding protein [K01897; EC 6.2.1.3]
H9L21_04940: long-chain fatty acid--CoA ligase [K01897; EC 6.2.1.3]
H9L21_05580: AMP-binding protein [K01897; EC 6.2.1.3]
H9L21_05905: long-chain fatty acid--CoA ligase [K01897; EC 6.2.1.3]
H9L21_08995: acyl--CoA ligase [K01897; EC 6.2.1.3]
H9L21_00475: Crp/Fnr family transcriptional regulator [K10914]
ribD (H9L21_07130): bifunctional diaminohydroxyphosphoribosylaminopyrimidine deaminase/5-amino-6-(5-phosphoribosylamino)uracil reductase RibD [K11752; EC 3.5.4.26, 1.1.1.193]
H9L21_10285: ABC transporter substrate-binding protein [K15580]
H9L21_10280: ABC transporter permease [K15581]
H9L21_10275: ABC transporter permease [K15582]
H9L21_10270: ABC transporter ATP-binding protein [K10823, K15583]
H9L21_14780: ABC transporter substrate-binding protein [K02035]
H9L21_00200: peptide ABC transporter substrate-binding protein [K02035]
H9L21_02595: ABC transporter substrate-binding protein [K02035]
H9L21_02600: ABC transporter substrate-binding protein [K02035]
H9L21_02665: ABC transporter substrate-binding protein [K02035]
H9L21_02720: ABC transporter substrate-binding protein [K02035]
H9L21_03035: ABC transporter substrate-binding protein [K02035]
H9L21_05350: hypothetical protein [K02035]
H9L21_14790: ABC transporter permease [K02033]
H9L21_00195: ABC transporter permease [K02033]
H9L21_02565: ABC transporter permease [K02033]
H9L21_02735: ABC transporter permease [K02033]
H9L21_05355: ABC transporter permease [K02033]
H9L21_14785: ABC transporter permease [K02034]
H9L21_02740: ABC transporter permease [K02034]
H9L21_05360: dipeptide/oligopeptide/nickel ABC transporter permease/ATP-binding protein [K02031, K02034]
H9L21_14800: ABC transporter ATP-binding protein [K02031]
H9L21_00190: dipeptide ABC transporter ATP-binding protein [K02031, K02032]
H9L21_02575: ABC transporter ATP-binding protein [K02031]
H9L21_02725: ABC transporter ATP-binding protein [K02031]
H9L21_14795: ABC transporter ATP-binding protein [K02032]
H9L21_02580: ABC transporter ATP-binding protein [K02032]
H9L21_02730: ABC transporter ATP-binding protein [K02032]
yidC (H9L21_15305): membrane protein insertase YidC [K03217]
H9L21_02525: S8 family serine peptidase [K14645; EC 3.4.21.-]
H9L21_02530: S8 family serine peptidase [K14645; EC 3.4.21.-]
secD (H9L21_06460): protein translocase subunit SecD [K12257]
secE (H9L21_02235): preprotein translocase subunit SecE [K03073]
secG (H9L21_08635): preprotein translocase subunit SecG [K03075]
secY (H9L21_02445): preprotein translocase subunit SecY [K03076]
yajC (H9L21_06755): preprotein translocase subunit YajC [K03210]
secA (H9L21_04370): preprotein translocase subunit SecA [K03070; EC 7.4.2.8]
ftsY (H9L21_07515): signal recognition particle-docking protein FtsY [K03110]
ffh (H9L21_07535): signal recognition particle protein [K03106; EC 3.6.5.4]

[Compounds on the reference map, across all species]
Oxygen; Orthophosphate; Sulfate; Succinate semialdehyde; 4-Aminobutanoate; L-Noradrenaline; L-Adrenaline; L-Fucose; N-Butyryl-L-homoserine lactone; N-(3-Oxooctanoyl)homoserine lactone; N-Heptanoylhomoserine lactone; N-(3-Hydroxy-7-cis-tetradecenoyl)homoserine lactone; 2-Heptyl-3-hydroxy-quinolone; AI-2; 3',5'-Cyclic diGMP; CAI-1; N-Acyl-L-homoserine lactone; cis-11-Methyl-2-dodecenoic acid; 2-Heptyl-4(1H)-quinolone; N-(4-Coumaroyl)-L-homoserine lactone; (4S)-4-Hydroxy-5-phosphooxypentane-2,3-dione; N-(3-Hydroxybutanoyl)-L-homoserine lactone; N-Hexanoyl-L-homoserine lactone; N-(3-Oxohexanoyl)-L-homoserine lactone; N-Octanoyl-L-homoserine lactone; N-3-Hydroxyoctanoyl-L-homoserine lactone; N-3-Oxo-dodecanoyl-L-homoserine lactone; cis-2-Dodecenoic acid; AIP-1; CSP; CSP; Blp; SHP2; SHP3; cCF10; iCF10; cAD1; iAD1; ComX pheromone; PhrA pentapeptide; PhrC pentapeptide; PhrE pentapeptide; PhrF pentapeptide; PhrG pentapeptide; PhrH pentapeptide; PhrK pentapeptide; NprX peptide; PapR peptide; AIP-2; AIP-3; AIP-4; AgrD peptide; AgrD1 peptide; GBAP; R-THMF

The pathway described above: Quorum sensing - Aeromicrobium senzhongii
KEGG pathway asez02024
Class: Cellular Processes > Cellular community - prokaryotes

Quorum sensing (QS) is a regulatory system that allows bacteria to share information about cell density and adjust gene expression accordingly. All QS bacteria produce and release chemical signal molecules called autoinducers (AIs) that increase in concentration as a function of cell density. The most commonly studied AIs belong to one of the following three categories: acylated homoserine lactones, also referred to as AI-1, used by Gram-negative bacteria; peptide signals, used by Gram-positive bacteria; and AI-2, used by both Gram-negative and Gram-positive bacteria. QS can be divided into at least 4 steps: production of AIs by the bacterial cell; release of AIs, either actively or passively, into the surrounding environment; recognition of AIs by specific receptors; and leading to changes in gene regulation once they exceed a threshold concentration. The processes controlled by QS include virulence, competence, conjugation, antibiotic production, motility, sporulation, and biofilm formation.
